SRR22360817_bin.21 (ParkinsonLab/Chicken_microbiome): CDP-6-deoxy-D-gulose biosynthesis
Organism: Candidatus Gallimonas intestinavium
5 reactions and 2 genes.

- Glucose-1-phosphate <=> D-glucose-6-phosphate in the cytosol. alpha-D-Glucose 1-phosphate 1,6-phosphomutase (EC 5.4.2.2, 2.7.5.1), encoded by k141_183335_21877_23436 or k141_37060_6054_7574.
- Ribose 1-phosphate <=> ribose-5-phosphate in the cytosol. D-Ribose 1,5-phosphomutase (EC 5.4.2.2, 2.7.5.1), encoded by k141_183335_21877_23436 or k141_37060_6054_7574.
- alpha-D-Hexose 1-phosphate <=> alpha-D-Hexose 6-phosphate in the cytosol. alpha-D-Hexose 1-phosphate 1,6-phosphomutase (EC 5.4.2.2, 2.7.5.1), encoded by k141_183335_21877_23436 or k141_37060_6054_7574.
- Glucose-1-phosphate <=> beta-D-Glucose 6-phosphate in the cytosol. alpha-D-glucose 1,6-phosphomutase (EC 5.4.2.2, 2.7.5.1), encoded by k141_183335_21877_23436 or k141_37060_6054_7574.
- Ribose 1-phosphate <=> alpha-D-Ribose 5-phosphate in the cytosol. D-Ribose 1,5-phosphomutase (EC 5.4.2.2, 2.7.5.1), encoded by k141_183335_21877_23436 or k141_37060_6054_7574.

Genes: k141_183335_21877_23436, k141_37060_6054_7574